Regulon: evm_27.TU.AmTr_v1.0_scaffold00001.409 targets (part 2 of 15)
Species: Amborella trichopoda
Database: PlantRegMap
Method: promoter scan with the factor's binding motif, no further support

Genes with the motif in their promoter, continued:
evm_27.TU.AmTr_v1.0_scaffold00003.415, evm_27.TU.AmTr_v1.0_scaffold00003.42, evm_27.TU.AmTr_v1.0_scaffold00003.422, evm_27.TU.AmTr_v1.0_scaffold00003.424, evm_27.TU.AmTr_v1.0_scaffold00003.426, evm_27.TU.AmTr_v1.0_scaffold00003.43, evm_27.TU.AmTr_v1.0_scaffold00003.430, evm_27.TU.AmTr_v1.0_scaffold00003.433, evm_27.TU.AmTr_v1.0_scaffold00003.434, evm_27.TU.AmTr_v1.0_scaffold00003.437, evm_27.TU.AmTr_v1.0_scaffold00003.438, evm_27.TU.AmTr_v1.0_scaffold00003.439, evm_27.TU.AmTr_v1.0_scaffold00003.440, evm_27.TU.AmTr_v1.0_scaffold00003.441, evm_27.TU.AmTr_v1.0_scaffold00003.445, evm_27.TU.AmTr_v1.0_scaffold00003.447, evm_27.TU.AmTr_v1.0_scaffold00003.449, evm_27.TU.AmTr_v1.0_scaffold00003.452, evm_27.TU.AmTr_v1.0_scaffold00003.455, evm_27.TU.AmTr_v1.0_scaffold00003.458, evm_27.TU.AmTr_v1.0_scaffold00003.459, evm_27.TU.AmTr_v1.0_scaffold00003.462, evm_27.TU.AmTr_v1.0_scaffold00003.463, evm_27.TU.AmTr_v1.0_scaffold00003.464, evm_27.TU.AmTr_v1.0_scaffold00003.465,
evm_27.TU.AmTr_v1.0_scaffold00003.467, evm_27.TU.AmTr_v1.0_scaffold00003.469, evm_27.TU.AmTr_v1.0_scaffold00003.47, evm_27.TU.AmTr_v1.0_scaffold00003.470, evm_27.TU.AmTr_v1.0_scaffold00003.49, evm_27.TU.AmTr_v1.0_scaffold00003.50, evm_27.TU.AmTr_v1.0_scaffold00003.53, evm_27.TU.AmTr_v1.0_scaffold00003.57, evm_27.TU.AmTr_v1.0_scaffold00003.58, evm_27.TU.AmTr_v1.0_scaffold00003.59, evm_27.TU.AmTr_v1.0_scaffold00003.6, evm_27.TU.AmTr_v1.0_scaffold00003.60, evm_27.TU.AmTr_v1.0_scaffold00003.65, evm_27.TU.AmTr_v1.0_scaffold00003.68, evm_27.TU.AmTr_v1.0_scaffold00003.7, evm_27.TU.AmTr_v1.0_scaffold00003.70, evm_27.TU.AmTr_v1.0_scaffold00003.71, evm_27.TU.AmTr_v1.0_scaffold00003.77, evm_27.TU.AmTr_v1.0_scaffold00003.78, evm_27.TU.AmTr_v1.0_scaffold00003.79, evm_27.TU.AmTr_v1.0_scaffold00003.80, evm_27.TU.AmTr_v1.0_scaffold00003.82, evm_27.TU.AmTr_v1.0_scaffold00003.85, evm_27.TU.AmTr_v1.0_scaffold00003.88, evm_27.TU.AmTr_v1.0_scaffold00003.9,
evm_27.TU.AmTr_v1.0_scaffold00003.90, evm_27.TU.AmTr_v1.0_scaffold00003.96, evm_27.TU.AmTr_v1.0_scaffold00004.1, evm_27.TU.AmTr_v1.0_scaffold00004.100, evm_27.TU.AmTr_v1.0_scaffold00004.101, evm_27.TU.AmTr_v1.0_scaffold00004.108, evm_27.TU.AmTr_v1.0_scaffold00004.109, evm_27.TU.AmTr_v1.0_scaffold00004.115, evm_27.TU.AmTr_v1.0_scaffold00004.116, evm_27.TU.AmTr_v1.0_scaffold00004.117, evm_27.TU.AmTr_v1.0_scaffold00004.118, evm_27.TU.AmTr_v1.0_scaffold00004.119, evm_27.TU.AmTr_v1.0_scaffold00004.12, evm_27.TU.AmTr_v1.0_scaffold00004.120, evm_27.TU.AmTr_v1.0_scaffold00004.121, evm_27.TU.AmTr_v1.0_scaffold00004.122, evm_27.TU.AmTr_v1.0_scaffold00004.123, evm_27.TU.AmTr_v1.0_scaffold00004.125, evm_27.TU.AmTr_v1.0_scaffold00004.126, evm_27.TU.AmTr_v1.0_scaffold00004.129, evm_27.TU.AmTr_v1.0_scaffold00004.131, evm_27.TU.AmTr_v1.0_scaffold00004.137, evm_27.TU.AmTr_v1.0_scaffold00004.139, evm_27.TU.AmTr_v1.0_scaffold00004.140, evm_27.TU.AmTr_v1.0_scaffold00004.145,
evm_27.TU.AmTr_v1.0_scaffold00004.148, evm_27.TU.AmTr_v1.0_scaffold00004.15, evm_27.TU.AmTr_v1.0_scaffold00004.150, evm_27.TU.AmTr_v1.0_scaffold00004.151, evm_27.TU.AmTr_v1.0_scaffold00004.152, evm_27.TU.AmTr_v1.0_scaffold00004.153, evm_27.TU.AmTr_v1.0_scaffold00004.156, evm_27.TU.AmTr_v1.0_scaffold00004.157, evm_27.TU.AmTr_v1.0_scaffold00004.165, evm_27.TU.AmTr_v1.0_scaffold00004.166, evm_27.TU.AmTr_v1.0_scaffold00004.167, evm_27.TU.AmTr_v1.0_scaffold00004.17, evm_27.TU.AmTr_v1.0_scaffold00004.170, evm_27.TU.AmTr_v1.0_scaffold00004.172, evm_27.TU.AmTr_v1.0_scaffold00004.174, evm_27.TU.AmTr_v1.0_scaffold00004.176, evm_27.TU.AmTr_v1.0_scaffold00004.177, evm_27.TU.AmTr_v1.0_scaffold00004.179, evm_27.TU.AmTr_v1.0_scaffold00004.180, evm_27.TU.AmTr_v1.0_scaffold00004.181, evm_27.TU.AmTr_v1.0_scaffold00004.182, evm_27.TU.AmTr_v1.0_scaffold00004.185, evm_27.TU.AmTr_v1.0_scaffold00004.186, evm_27.TU.AmTr_v1.0_scaffold00004.188, evm_27.TU.AmTr_v1.0_scaffold00004.189,
evm_27.TU.AmTr_v1.0_scaffold00004.19, evm_27.TU.AmTr_v1.0_scaffold00004.190, evm_27.TU.AmTr_v1.0_scaffold00004.191, evm_27.TU.AmTr_v1.0_scaffold00004.192, evm_27.TU.AmTr_v1.0_scaffold00004.194, evm_27.TU.AmTr_v1.0_scaffold00004.195, evm_27.TU.AmTr_v1.0_scaffold00004.196, evm_27.TU.AmTr_v1.0_scaffold00004.199, evm_27.TU.AmTr_v1.0_scaffold00004.20, evm_27.TU.AmTr_v1.0_scaffold00004.200, evm_27.TU.AmTr_v1.0_scaffold00004.201, evm_27.TU.AmTr_v1.0_scaffold00004.207, evm_27.TU.AmTr_v1.0_scaffold00004.208, evm_27.TU.AmTr_v1.0_scaffold00004.21, evm_27.TU.AmTr_v1.0_scaffold00004.213, evm_27.TU.AmTr_v1.0_scaffold00004.216, evm_27.TU.AmTr_v1.0_scaffold00004.217, evm_27.TU.AmTr_v1.0_scaffold00004.219, evm_27.TU.AmTr_v1.0_scaffold00004.220, evm_27.TU.AmTr_v1.0_scaffold00004.222, evm_27.TU.AmTr_v1.0_scaffold00004.223, evm_27.TU.AmTr_v1.0_scaffold00004.235, evm_27.TU.AmTr_v1.0_scaffold00004.240, evm_27.TU.AmTr_v1.0_scaffold00004.246, evm_27.TU.AmTr_v1.0_scaffold00004.247,
evm_27.TU.AmTr_v1.0_scaffold00004.25, evm_27.TU.AmTr_v1.0_scaffold00004.250, evm_27.TU.AmTr_v1.0_scaffold00004.251, evm_27.TU.AmTr_v1.0_scaffold00004.252, evm_27.TU.AmTr_v1.0_scaffold00004.257, evm_27.TU.AmTr_v1.0_scaffold00004.258, evm_27.TU.AmTr_v1.0_scaffold00004.262, evm_27.TU.AmTr_v1.0_scaffold00004.265, evm_27.TU.AmTr_v1.0_scaffold00004.266, evm_27.TU.AmTr_v1.0_scaffold00004.267, evm_27.TU.AmTr_v1.0_scaffold00004.269, evm_27.TU.AmTr_v1.0_scaffold00004.27, evm_27.TU.AmTr_v1.0_scaffold00004.271, evm_27.TU.AmTr_v1.0_scaffold00004.272, evm_27.TU.AmTr_v1.0_scaffold00004.273, evm_27.TU.AmTr_v1.0_scaffold00004.275, evm_27.TU.AmTr_v1.0_scaffold00004.277, evm_27.TU.AmTr_v1.0_scaffold00004.279, evm_27.TU.AmTr_v1.0_scaffold00004.28, evm_27.TU.AmTr_v1.0_scaffold00004.281, evm_27.TU.AmTr_v1.0_scaffold00004.282, evm_27.TU.AmTr_v1.0_scaffold00004.284, evm_27.TU.AmTr_v1.0_scaffold00004.285, evm_27.TU.AmTr_v1.0_scaffold00004.29, evm_27.TU.AmTr_v1.0_scaffold00004.290,
evm_27.TU.AmTr_v1.0_scaffold00004.294, evm_27.TU.AmTr_v1.0_scaffold00004.295, evm_27.TU.AmTr_v1.0_scaffold00004.3, evm_27.TU.AmTr_v1.0_scaffold00004.301, evm_27.TU.AmTr_v1.0_scaffold00004.303, evm_27.TU.AmTr_v1.0_scaffold00004.33, evm_27.TU.AmTr_v1.0_scaffold00004.35, evm_27.TU.AmTr_v1.0_scaffold00004.36, evm_27.TU.AmTr_v1.0_scaffold00004.37, evm_27.TU.AmTr_v1.0_scaffold00004.4, evm_27.TU.AmTr_v1.0_scaffold00004.42, evm_27.TU.AmTr_v1.0_scaffold00004.44, evm_27.TU.AmTr_v1.0_scaffold00004.46, evm_27.TU.AmTr_v1.0_scaffold00004.49, evm_27.TU.AmTr_v1.0_scaffold00004.5, evm_27.TU.AmTr_v1.0_scaffold00004.50, evm_27.TU.AmTr_v1.0_scaffold00004.51, evm_27.TU.AmTr_v1.0_scaffold00004.52, evm_27.TU.AmTr_v1.0_scaffold00004.53, evm_27.TU.AmTr_v1.0_scaffold00004.55, evm_27.TU.AmTr_v1.0_scaffold00004.56, evm_27.TU.AmTr_v1.0_scaffold00004.57, evm_27.TU.AmTr_v1.0_scaffold00004.58, evm_27.TU.AmTr_v1.0_scaffold00004.59, evm_27.TU.AmTr_v1.0_scaffold00004.60,
evm_27.TU.AmTr_v1.0_scaffold00004.61, evm_27.TU.AmTr_v1.0_scaffold00004.62, evm_27.TU.AmTr_v1.0_scaffold00004.66, evm_27.TU.AmTr_v1.0_scaffold00004.69, evm_27.TU.AmTr_v1.0_scaffold00004.73, evm_27.TU.AmTr_v1.0_scaffold00004.74, evm_27.TU.AmTr_v1.0_scaffold00004.76, evm_27.TU.AmTr_v1.0_scaffold00004.77, evm_27.TU.AmTr_v1.0_scaffold00004.8, evm_27.TU.AmTr_v1.0_scaffold00004.85, evm_27.TU.AmTr_v1.0_scaffold00004.9, evm_27.TU.AmTr_v1.0_scaffold00004.90, evm_27.TU.AmTr_v1.0_scaffold00004.91, evm_27.TU.AmTr_v1.0_scaffold00004.93, evm_27.TU.AmTr_v1.0_scaffold00004.96, evm_27.TU.AmTr_v1.0_scaffold00004.99, evm_27.TU.AmTr_v1.0_scaffold00005.102, evm_27.TU.AmTr_v1.0_scaffold00005.103, evm_27.TU.AmTr_v1.0_scaffold00005.106, evm_27.TU.AmTr_v1.0_scaffold00005.110, evm_27.TU.AmTr_v1.0_scaffold00005.112, evm_27.TU.AmTr_v1.0_scaffold00005.114, evm_27.TU.AmTr_v1.0_scaffold00005.118, evm_27.TU.AmTr_v1.0_scaffold00005.119, evm_27.TU.AmTr_v1.0_scaffold00005.121,
evm_27.TU.AmTr_v1.0_scaffold00005.124, evm_27.TU.AmTr_v1.0_scaffold00005.126, evm_27.TU.AmTr_v1.0_scaffold00005.128, evm_27.TU.AmTr_v1.0_scaffold00005.13, evm_27.TU.AmTr_v1.0_scaffold00005.133, evm_27.TU.AmTr_v1.0_scaffold00005.134, evm_27.TU.AmTr_v1.0_scaffold00005.137, evm_27.TU.AmTr_v1.0_scaffold00005.138, evm_27.TU.AmTr_v1.0_scaffold00005.139, evm_27.TU.AmTr_v1.0_scaffold00005.142, evm_27.TU.AmTr_v1.0_scaffold00005.143, evm_27.TU.AmTr_v1.0_scaffold00005.152, evm_27.TU.AmTr_v1.0_scaffold00005.153, evm_27.TU.AmTr_v1.0_scaffold00005.156, evm_27.TU.AmTr_v1.0_scaffold00005.159, evm_27.TU.AmTr_v1.0_scaffold00005.16, evm_27.TU.AmTr_v1.0_scaffold00005.161, evm_27.TU.AmTr_v1.0_scaffold00005.163, evm_27.TU.AmTr_v1.0_scaffold00005.168, evm_27.TU.AmTr_v1.0_scaffold00005.169, evm_27.TU.AmTr_v1.0_scaffold00005.17, evm_27.TU.AmTr_v1.0_scaffold00005.170, evm_27.TU.AmTr_v1.0_scaffold00005.174, evm_27.TU.AmTr_v1.0_scaffold00005.177, evm_27.TU.AmTr_v1.0_scaffold00005.178,
evm_27.TU.AmTr_v1.0_scaffold00005.181, evm_27.TU.AmTr_v1.0_scaffold00005.182, evm_27.TU.AmTr_v1.0_scaffold00005.184, evm_27.TU.AmTr_v1.0_scaffold00005.185, evm_27.TU.AmTr_v1.0_scaffold00005.189, evm_27.TU.AmTr_v1.0_scaffold00005.19, evm_27.TU.AmTr_v1.0_scaffold00005.190, evm_27.TU.AmTr_v1.0_scaffold00005.192, evm_27.TU.AmTr_v1.0_scaffold00005.194, evm_27.TU.AmTr_v1.0_scaffold00005.196, evm_27.TU.AmTr_v1.0_scaffold00005.197, evm_27.TU.AmTr_v1.0_scaffold00005.201, evm_27.TU.AmTr_v1.0_scaffold00005.202, evm_27.TU.AmTr_v1.0_scaffold00005.204, evm_27.TU.AmTr_v1.0_scaffold00005.206, evm_27.TU.AmTr_v1.0_scaffold00005.207, evm_27.TU.AmTr_v1.0_scaffold00005.209, evm_27.TU.AmTr_v1.0_scaffold00005.213, evm_27.TU.AmTr_v1.0_scaffold00005.214, evm_27.TU.AmTr_v1.0_scaffold00005.216, evm_27.TU.AmTr_v1.0_scaffold00005.217, evm_27.TU.AmTr_v1.0_scaffold00005.218, evm_27.TU.AmTr_v1.0_scaffold00005.220, evm_27.TU.AmTr_v1.0_scaffold00005.221, evm_27.TU.AmTr_v1.0_scaffold00005.223,
evm_27.TU.AmTr_v1.0_scaffold00005.225, evm_27.TU.AmTr_v1.0_scaffold00005.226, evm_27.TU.AmTr_v1.0_scaffold00005.227, evm_27.TU.AmTr_v1.0_scaffold00005.228, evm_27.TU.AmTr_v1.0_scaffold00005.23, evm_27.TU.AmTr_v1.0_scaffold00005.233, evm_27.TU.AmTr_v1.0_scaffold00005.237, evm_27.TU.AmTr_v1.0_scaffold00005.242, evm_27.TU.AmTr_v1.0_scaffold00005.248, evm_27.TU.AmTr_v1.0_scaffold00005.25, evm_27.TU.AmTr_v1.0_scaffold00005.250, evm_27.TU.AmTr_v1.0_scaffold00005.252, evm_27.TU.AmTr_v1.0_scaffold00005.253, evm_27.TU.AmTr_v1.0_scaffold00005.254, evm_27.TU.AmTr_v1.0_scaffold00005.26, evm_27.TU.AmTr_v1.0_scaffold00005.27, evm_27.TU.AmTr_v1.0_scaffold00005.29, evm_27.TU.AmTr_v1.0_scaffold00005.3, evm_27.TU.AmTr_v1.0_scaffold00005.40, evm_27.TU.AmTr_v1.0_scaffold00005.42, evm_27.TU.AmTr_v1.0_scaffold00005.43, evm_27.TU.AmTr_v1.0_scaffold00005.45, evm_27.TU.AmTr_v1.0_scaffold00005.47, evm_27.TU.AmTr_v1.0_scaffold00005.5, evm_27.TU.AmTr_v1.0_scaffold00005.52,
evm_27.TU.AmTr_v1.0_scaffold00005.53, evm_27.TU.AmTr_v1.0_scaffold00005.55, evm_27.TU.AmTr_v1.0_scaffold00005.57, evm_27.TU.AmTr_v1.0_scaffold00005.58, evm_27.TU.AmTr_v1.0_scaffold00005.63, evm_27.TU.AmTr_v1.0_scaffold00005.66, evm_27.TU.AmTr_v1.0_scaffold00005.69, evm_27.TU.AmTr_v1.0_scaffold00005.71, evm_27.TU.AmTr_v1.0_scaffold00005.72, evm_27.TU.AmTr_v1.0_scaffold00005.75, evm_27.TU.AmTr_v1.0_scaffold00005.78, evm_27.TU.AmTr_v1.0_scaffold00005.80, evm_27.TU.AmTr_v1.0_scaffold00005.89, evm_27.TU.AmTr_v1.0_scaffold00005.91, evm_27.TU.AmTr_v1.0_scaffold00005.94, evm_27.TU.AmTr_v1.0_scaffold00005.95, evm_27.TU.AmTr_v1.0_scaffold00005.96, evm_27.TU.AmTr_v1.0_scaffold00005.99, evm_27.TU.AmTr_v1.0_scaffold00006.102, evm_27.TU.AmTr_v1.0_scaffold00006.103, evm_27.TU.AmTr_v1.0_scaffold00006.106, evm_27.TU.AmTr_v1.0_scaffold00006.109, evm_27.TU.AmTr_v1.0_scaffold00006.111, evm_27.TU.AmTr_v1.0_scaffold00006.112, evm_27.TU.AmTr_v1.0_scaffold00006.113,
evm_27.TU.AmTr_v1.0_scaffold00006.116, evm_27.TU.AmTr_v1.0_scaffold00006.12, evm_27.TU.AmTr_v1.0_scaffold00006.121, evm_27.TU.AmTr_v1.0_scaffold00006.125, evm_27.TU.AmTr_v1.0_scaffold00006.130, evm_27.TU.AmTr_v1.0_scaffold00006.132, evm_27.TU.AmTr_v1.0_scaffold00006.133, evm_27.TU.AmTr_v1.0_scaffold00006.134, evm_27.TU.AmTr_v1.0_scaffold00006.135, evm_27.TU.AmTr_v1.0_scaffold00006.136, evm_27.TU.AmTr_v1.0_scaffold00006.14, evm_27.TU.AmTr_v1.0_scaffold00006.140, evm_27.TU.AmTr_v1.0_scaffold00006.143, evm_27.TU.AmTr_v1.0_scaffold00006.144, evm_27.TU.AmTr_v1.0_scaffold00006.146, evm_27.TU.AmTr_v1.0_scaffold00006.147, evm_27.TU.AmTr_v1.0_scaffold00006.151, evm_27.TU.AmTr_v1.0_scaffold00006.154, evm_27.TU.AmTr_v1.0_scaffold00006.155, evm_27.TU.AmTr_v1.0_scaffold00006.157, evm_27.TU.AmTr_v1.0_scaffold00006.158, evm_27.TU.AmTr_v1.0_scaffold00006.159, evm_27.TU.AmTr_v1.0_scaffold00006.16, evm_27.TU.AmTr_v1.0_scaffold00006.161, evm_27.TU.AmTr_v1.0_scaffold00006.163,
evm_27.TU.AmTr_v1.0_scaffold00006.164, evm_27.TU.AmTr_v1.0_scaffold00006.165, evm_27.TU.AmTr_v1.0_scaffold00006.169, evm_27.TU.AmTr_v1.0_scaffold00006.17, evm_27.TU.AmTr_v1.0_scaffold00006.170, evm_27.TU.AmTr_v1.0_scaffold00006.173, evm_27.TU.AmTr_v1.0_scaffold00006.175, evm_27.TU.AmTr_v1.0_scaffold00006.177, evm_27.TU.AmTr_v1.0_scaffold00006.179, evm_27.TU.AmTr_v1.0_scaffold00006.185, evm_27.TU.AmTr_v1.0_scaffold00006.187, evm_27.TU.AmTr_v1.0_scaffold00006.189, evm_27.TU.AmTr_v1.0_scaffold00006.19, evm_27.TU.AmTr_v1.0_scaffold00006.196, evm_27.TU.AmTr_v1.0_scaffold00006.197, evm_27.TU.AmTr_v1.0_scaffold00006.2, evm_27.TU.AmTr_v1.0_scaffold00006.200, evm_27.TU.AmTr_v1.0_scaffold00006.201, evm_27.TU.AmTr_v1.0_scaffold00006.202, evm_27.TU.AmTr_v1.0_scaffold00006.204, evm_27.TU.AmTr_v1.0_scaffold00006.208, evm_27.TU.AmTr_v1.0_scaffold00006.209, evm_27.TU.AmTr_v1.0_scaffold00006.21, evm_27.TU.AmTr_v1.0_scaffold00006.212, evm_27.TU.AmTr_v1.0_scaffold00006.213,
evm_27.TU.AmTr_v1.0_scaffold00006.217, evm_27.TU.AmTr_v1.0_scaffold00006.222, evm_27.TU.AmTr_v1.0_scaffold00006.223, evm_27.TU.AmTr_v1.0_scaffold00006.224, evm_27.TU.AmTr_v1.0_scaffold00006.225, evm_27.TU.AmTr_v1.0_scaffold00006.228, evm_27.TU.AmTr_v1.0_scaffold00006.229, evm_27.TU.AmTr_v1.0_scaffold00006.23, evm_27.TU.AmTr_v1.0_scaffold00006.231, evm_27.TU.AmTr_v1.0_scaffold00006.233, evm_27.TU.AmTr_v1.0_scaffold00006.234, evm_27.TU.AmTr_v1.0_scaffold00006.236, evm_27.TU.AmTr_v1.0_scaffold00006.241, evm_27.TU.AmTr_v1.0_scaffold00006.242, evm_27.TU.AmTr_v1.0_scaffold00006.243, evm_27.TU.AmTr_v1.0_scaffold00006.245, evm_27.TU.AmTr_v1.0_scaffold00006.246, evm_27.TU.AmTr_v1.0_scaffold00006.247, evm_27.TU.AmTr_v1.0_scaffold00006.249, evm_27.TU.AmTr_v1.0_scaffold00006.250, evm_27.TU.AmTr_v1.0_scaffold00006.257, evm_27.TU.AmTr_v1.0_scaffold00006.262, evm_27.TU.AmTr_v1.0_scaffold00006.263, evm_27.TU.AmTr_v1.0_scaffold00006.264, evm_27.TU.AmTr_v1.0_scaffold00006.267,
evm_27.TU.AmTr_v1.0_scaffold00006.268, evm_27.TU.AmTr_v1.0_scaffold00006.270, evm_27.TU.AmTr_v1.0_scaffold00006.271, evm_27.TU.AmTr_v1.0_scaffold00006.272, evm_27.TU.AmTr_v1.0_scaffold00006.28, evm_27.TU.AmTr_v1.0_scaffold00006.280, evm_27.TU.AmTr_v1.0_scaffold00006.29, evm_27.TU.AmTr_v1.0_scaffold00006.292, evm_27.TU.AmTr_v1.0_scaffold00006.297, evm_27.TU.AmTr_v1.0_scaffold00006.298, evm_27.TU.AmTr_v1.0_scaffold00006.299, evm_27.TU.AmTr_v1.0_scaffold00006.302, evm_27.TU.AmTr_v1.0_scaffold00006.307, evm_27.TU.AmTr_v1.0_scaffold00006.308, evm_27.TU.AmTr_v1.0_scaffold00006.31, evm_27.TU.AmTr_v1.0_scaffold00006.311, evm_27.TU.AmTr_v1.0_scaffold00006.312, evm_27.TU.AmTr_v1.0_scaffold00006.314, evm_27.TU.AmTr_v1.0_scaffold00006.315, evm_27.TU.AmTr_v1.0_scaffold00006.320, evm_27.TU.AmTr_v1.0_scaffold00006.321, evm_27.TU.AmTr_v1.0_scaffold00006.322, evm_27.TU.AmTr_v1.0_scaffold00006.323, evm_27.TU.AmTr_v1.0_scaffold00006.324, evm_27.TU.AmTr_v1.0_scaffold00006.33,
evm_27.TU.AmTr_v1.0_scaffold00006.37, evm_27.TU.AmTr_v1.0_scaffold00006.38, evm_27.TU.AmTr_v1.0_scaffold00006.39, evm_27.TU.AmTr_v1.0_scaffold00006.41, evm_27.TU.AmTr_v1.0_scaffold00006.42, evm_27.TU.AmTr_v1.0_scaffold00006.44, evm_27.TU.AmTr_v1.0_scaffold00006.46, evm_27.TU.AmTr_v1.0_scaffold00006.47, evm_27.TU.AmTr_v1.0_scaffold00006.49, evm_27.TU.AmTr_v1.0_scaffold00006.5, evm_27.TU.AmTr_v1.0_scaffold00006.52, evm_27.TU.AmTr_v1.0_scaffold00006.53, evm_27.TU.AmTr_v1.0_scaffold00006.57, evm_27.TU.AmTr_v1.0_scaffold00006.59, evm_27.TU.AmTr_v1.0_scaffold00006.6, evm_27.TU.AmTr_v1.0_scaffold00006.62, evm_27.TU.AmTr_v1.0_scaffold00006.67, evm_27.TU.AmTr_v1.0_scaffold00006.68, evm_27.TU.AmTr_v1.0_scaffold00006.74, evm_27.TU.AmTr_v1.0_scaffold00006.75, evm_27.TU.AmTr_v1.0_scaffold00006.76, evm_27.TU.AmTr_v1.0_scaffold00006.77, evm_27.TU.AmTr_v1.0_scaffold00006.79, evm_27.TU.AmTr_v1.0_scaffold00006.8, evm_27.TU.AmTr_v1.0_scaffold00006.82,
evm_27.TU.AmTr_v1.0_scaffold00006.85, evm_27.TU.AmTr_v1.0_scaffold00006.88, evm_27.TU.AmTr_v1.0_scaffold00006.89, evm_27.TU.AmTr_v1.0_scaffold00006.91, evm_27.TU.AmTr_v1.0_scaffold00006.95, evm_27.TU.AmTr_v1.0_scaffold00006.96, evm_27.TU.AmTr_v1.0_scaffold00006.98, evm_27.TU.AmTr_v1.0_scaffold00007.10, evm_27.TU.AmTr_v1.0_scaffold00007.101, evm_27.TU.AmTr_v1.0_scaffold00007.11, evm_27.TU.AmTr_v1.0_scaffold00007.111, evm_27.TU.AmTr_v1.0_scaffold00007.112, evm_27.TU.AmTr_v1.0_scaffold00007.114, evm_27.TU.AmTr_v1.0_scaffold00007.115, evm_27.TU.AmTr_v1.0_scaffold00007.121, evm_27.TU.AmTr_v1.0_scaffold00007.122, evm_27.TU.AmTr_v1.0_scaffold00007.123, evm_27.TU.AmTr_v1.0_scaffold00007.129, evm_27.TU.AmTr_v1.0_scaffold00007.130, evm_27.TU.AmTr_v1.0_scaffold00007.133, evm_27.TU.AmTr_v1.0_scaffold00007.134, evm_27.TU.AmTr_v1.0_scaffold00007.135, evm_27.TU.AmTr_v1.0_scaffold00007.136, evm_27.TU.AmTr_v1.0_scaffold00007.137, evm_27.TU.AmTr_v1.0_scaffold00007.138,
evm_27.TU.AmTr_v1.0_scaffold00007.139, evm_27.TU.AmTr_v1.0_scaffold00007.14, evm_27.TU.AmTr_v1.0_scaffold00007.140, evm_27.TU.AmTr_v1.0_scaffold00007.143, evm_27.TU.AmTr_v1.0_scaffold00007.144, evm_27.TU.AmTr_v1.0_scaffold00007.145, evm_27.TU.AmTr_v1.0_scaffold00007.146, evm_27.TU.AmTr_v1.0_scaffold00007.147, evm_27.TU.AmTr_v1.0_scaffold00007.149, evm_27.TU.AmTr_v1.0_scaffold00007.15, evm_27.TU.AmTr_v1.0_scaffold00007.151, evm_27.TU.AmTr_v1.0_scaffold00007.152, evm_27.TU.AmTr_v1.0_scaffold00007.153, evm_27.TU.AmTr_v1.0_scaffold00007.154, evm_27.TU.AmTr_v1.0_scaffold00007.157, evm_27.TU.AmTr_v1.0_scaffold00007.16, evm_27.TU.AmTr_v1.0_scaffold00007.163, evm_27.TU.AmTr_v1.0_scaffold00007.164, evm_27.TU.AmTr_v1.0_scaffold00007.165, evm_27.TU.AmTr_v1.0_scaffold00007.167, evm_27.TU.AmTr_v1.0_scaffold00007.168, evm_27.TU.AmTr_v1.0_scaffold00007.17, evm_27.TU.AmTr_v1.0_scaffold00007.174, evm_27.TU.AmTr_v1.0_scaffold00007.176, evm_27.TU.AmTr_v1.0_scaffold00007.179,
evm_27.TU.AmTr_v1.0_scaffold00007.18, evm_27.TU.AmTr_v1.0_scaffold00007.180, evm_27.TU.AmTr_v1.0_scaffold00007.181, evm_27.TU.AmTr_v1.0_scaffold00007.183, evm_27.TU.AmTr_v1.0_scaffold00007.185, evm_27.TU.AmTr_v1.0_scaffold00007.186, evm_27.TU.AmTr_v1.0_scaffold00007.189, evm_27.TU.AmTr_v1.0_scaffold00007.190, evm_27.TU.AmTr_v1.0_scaffold00007.191, evm_27.TU.AmTr_v1.0_scaffold00007.193, evm_27.TU.AmTr_v1.0_scaffold00007.194, evm_27.TU.AmTr_v1.0_scaffold00007.195, evm_27.TU.AmTr_v1.0_scaffold00007.197, evm_27.TU.AmTr_v1.0_scaffold00007.198, evm_27.TU.AmTr_v1.0_scaffold00007.2, evm_27.TU.AmTr_v1.0_scaffold00007.20, evm_27.TU.AmTr_v1.0_scaffold00007.205, evm_27.TU.AmTr_v1.0_scaffold00007.207, evm_27.TU.AmTr_v1.0_scaffold00007.208, evm_27.TU.AmTr_v1.0_scaffold00007.213, evm_27.TU.AmTr_v1.0_scaffold00007.215, evm_27.TU.AmTr_v1.0_scaffold00007.218, evm_27.TU.AmTr_v1.0_scaffold00007.219, evm_27.TU.AmTr_v1.0_scaffold00007.22, evm_27.TU.AmTr_v1.0_scaffold00007.220,
evm_27.TU.AmTr_v1.0_scaffold00007.222, evm_27.TU.AmTr_v1.0_scaffold00007.223, evm_27.TU.AmTr_v1.0_scaffold00007.224, evm_27.TU.AmTr_v1.0_scaffold00007.227, evm_27.TU.AmTr_v1.0_scaffold00007.228, evm_27.TU.AmTr_v1.0_scaffold00007.23, evm_27.TU.AmTr_v1.0_scaffold00007.233, evm_27.TU.AmTr_v1.0_scaffold00007.234, evm_27.TU.AmTr_v1.0_scaffold00007.235, evm_27.TU.AmTr_v1.0_scaffold00007.238, evm_27.TU.AmTr_v1.0_scaffold00007.241, evm_27.TU.AmTr_v1.0_scaffold00007.244, evm_27.TU.AmTr_v1.0_scaffold00007.248, evm_27.TU.AmTr_v1.0_scaffold00007.249, evm_27.TU.AmTr_v1.0_scaffold00007.250, evm_27.TU.AmTr_v1.0_scaffold00007.251, evm_27.TU.AmTr_v1.0_scaffold00007.254, evm_27.TU.AmTr_v1.0_scaffold00007.256, evm_27.TU.AmTr_v1.0_scaffold00007.258, evm_27.TU.AmTr_v1.0_scaffold00007.260, evm_27.TU.AmTr_v1.0_scaffold00007.262, evm_27.TU.AmTr_v1.0_scaffold00007.263, evm_27.TU.AmTr_v1.0_scaffold00007.265, evm_27.TU.AmTr_v1.0_scaffold00007.266, evm_27.TU.AmTr_v1.0_scaffold00007.27,
evm_27.TU.AmTr_v1.0_scaffold00007.270, evm_27.TU.AmTr_v1.0_scaffold00007.273, evm_27.TU.AmTr_v1.0_scaffold00007.278, evm_27.TU.AmTr_v1.0_scaffold00007.279, evm_27.TU.AmTr_v1.0_scaffold00007.28, evm_27.TU.AmTr_v1.0_scaffold00007.281, evm_27.TU.AmTr_v1.0_scaffold00007.282, evm_27.TU.AmTr_v1.0_scaffold00007.283, evm_27.TU.AmTr_v1.0_scaffold00007.284, evm_27.TU.AmTr_v1.0_scaffold00007.285, evm_27.TU.AmTr_v1.0_scaffold00007.287, evm_27.TU.AmTr_v1.0_scaffold00007.288, evm_27.TU.AmTr_v1.0_scaffold00007.289, evm_27.TU.AmTr_v1.0_scaffold00007.290, evm_27.TU.AmTr_v1.0_scaffold00007.291, evm_27.TU.AmTr_v1.0_scaffold00007.294, evm_27.TU.AmTr_v1.0_scaffold00007.299, evm_27.TU.AmTr_v1.0_scaffold00007.300, evm_27.TU.AmTr_v1.0_scaffold00007.307, evm_27.TU.AmTr_v1.0_scaffold00007.308, evm_27.TU.AmTr_v1.0_scaffold00007.309, evm_27.TU.AmTr_v1.0_scaffold00007.31, evm_27.TU.AmTr_v1.0_scaffold00007.310, evm_27.TU.AmTr_v1.0_scaffold00007.313, evm_27.TU.AmTr_v1.0_scaffold00007.316,
evm_27.TU.AmTr_v1.0_scaffold00007.32, evm_27.TU.AmTr_v1.0_scaffold00007.321, evm_27.TU.AmTr_v1.0_scaffold00007.322, evm_27.TU.AmTr_v1.0_scaffold00007.323, evm_27.TU.AmTr_v1.0_scaffold00007.324, evm_27.TU.AmTr_v1.0_scaffold00007.325, evm_27.TU.AmTr_v1.0_scaffold00007.327, evm_27.TU.AmTr_v1.0_scaffold00007.329, evm_27.TU.AmTr_v1.0_scaffold00007.33, evm_27.TU.AmTr_v1.0_scaffold00007.330, evm_27.TU.AmTr_v1.0_scaffold00007.331, evm_27.TU.AmTr_v1.0_scaffold00007.333, evm_27.TU.AmTr_v1.0_scaffold00007.336, evm_27.TU.AmTr_v1.0_scaffold00007.337, evm_27.TU.AmTr_v1.0_scaffold00007.341, evm_27.TU.AmTr_v1.0_scaffold00007.343, evm_27.TU.AmTr_v1.0_scaffold00007.345, evm_27.TU.AmTr_v1.0_scaffold00007.346, evm_27.TU.AmTr_v1.0_scaffold00007.347, evm_27.TU.AmTr_v1.0_scaffold00007.35, evm_27.TU.AmTr_v1.0_scaffold00007.351, evm_27.TU.AmTr_v1.0_scaffold00007.352, evm_27.TU.AmTr_v1.0_scaffold00007.356, evm_27.TU.AmTr_v1.0_scaffold00007.359, evm_27.TU.AmTr_v1.0_scaffold00007.36,
evm_27.TU.AmTr_v1.0_scaffold00007.362, evm_27.TU.AmTr_v1.0_scaffold00007.363, evm_27.TU.AmTr_v1.0_scaffold00007.367, evm_27.TU.AmTr_v1.0_scaffold00007.368, evm_27.TU.AmTr_v1.0_scaffold00007.369, evm_27.TU.AmTr_v1.0_scaffold00007.373, evm_27.TU.AmTr_v1.0_scaffold00007.375, evm_27.TU.AmTr_v1.0_scaffold00007.377, evm_27.TU.AmTr_v1.0_scaffold00007.378, evm_27.TU.AmTr_v1.0_scaffold00007.38, evm_27.TU.AmTr_v1.0_scaffold00007.380, evm_27.TU.AmTr_v1.0_scaffold00007.383, evm_27.TU.AmTr_v1.0_scaffold00007.384, evm_27.TU.AmTr_v1.0_scaffold00007.386, evm_27.TU.AmTr_v1.0_scaffold00007.387, evm_27.TU.AmTr_v1.0_scaffold00007.388, evm_27.TU.AmTr_v1.0_scaffold00007.390, evm_27.TU.AmTr_v1.0_scaffold00007.393, evm_27.TU.AmTr_v1.0_scaffold00007.394, evm_27.TU.AmTr_v1.0_scaffold00007.395, evm_27.TU.AmTr_v1.0_scaffold00007.397, evm_27.TU.AmTr_v1.0_scaffold00007.398, evm_27.TU.AmTr_v1.0_scaffold00007.399, evm_27.TU.AmTr_v1.0_scaffold00007.40, evm_27.TU.AmTr_v1.0_scaffold00007.402,
evm_27.TU.AmTr_v1.0_scaffold00007.404, evm_27.TU.AmTr_v1.0_scaffold00007.405, evm_27.TU.AmTr_v1.0_scaffold00007.406, evm_27.TU.AmTr_v1.0_scaffold00007.42, evm_27.TU.AmTr_v1.0_scaffold00007.43, evm_27.TU.AmTr_v1.0_scaffold00007.47, evm_27.TU.AmTr_v1.0_scaffold00007.49, evm_27.TU.AmTr_v1.0_scaffold00007.50, evm_27.TU.AmTr_v1.0_scaffold00007.51, evm_27.TU.AmTr_v1.0_scaffold00007.53, evm_27.TU.AmTr_v1.0_scaffold00007.56, evm_27.TU.AmTr_v1.0_scaffold00007.59, evm_27.TU.AmTr_v1.0_scaffold00007.6, evm_27.TU.AmTr_v1.0_scaffold00007.60, evm_27.TU.AmTr_v1.0_scaffold00007.62, evm_27.TU.AmTr_v1.0_scaffold00007.64, evm_27.TU.AmTr_v1.0_scaffold00007.66, evm_27.TU.AmTr_v1.0_scaffold00007.69, evm_27.TU.AmTr_v1.0_scaffold00007.7, evm_27.TU.AmTr_v1.0_scaffold00007.71, evm_27.TU.AmTr_v1.0_scaffold00007.72, evm_27.TU.AmTr_v1.0_scaffold00007.73, evm_27.TU.AmTr_v1.0_scaffold00007.74, evm_27.TU.AmTr_v1.0_scaffold00007.75, evm_27.TU.AmTr_v1.0_scaffold00007.76,
evm_27.TU.AmTr_v1.0_scaffold00007.78, evm_27.TU.AmTr_v1.0_scaffold00007.79, evm_27.TU.AmTr_v1.0_scaffold00007.80, evm_27.TU.AmTr_v1.0_scaffold00007.82, evm_27.TU.AmTr_v1.0_scaffold00007.83, evm_27.TU.AmTr_v1.0_scaffold00007.85, evm_27.TU.AmTr_v1.0_scaffold00007.87, evm_27.TU.AmTr_v1.0_scaffold00007.88, evm_27.TU.AmTr_v1.0_scaffold00007.90, evm_27.TU.AmTr_v1.0_scaffold00007.91, evm_27.TU.AmTr_v1.0_scaffold00007.94, evm_27.TU.AmTr_v1.0_scaffold00007.95, evm_27.TU.AmTr_v1.0_scaffold00007.99, evm_27.TU.AmTr_v1.0_scaffold00008.100, evm_27.TU.AmTr_v1.0_scaffold00008.101, evm_27.TU.AmTr_v1.0_scaffold00008.103, evm_27.TU.AmTr_v1.0_scaffold00008.108, evm_27.TU.AmTr_v1.0_scaffold00008.112, evm_27.TU.AmTr_v1.0_scaffold00008.113, evm_27.TU.AmTr_v1.0_scaffold00008.115, evm_27.TU.AmTr_v1.0_scaffold00008.118, evm_27.TU.AmTr_v1.0_scaffold00008.12, evm_27.TU.AmTr_v1.0_scaffold00008.124, evm_27.TU.AmTr_v1.0_scaffold00008.125, evm_27.TU.AmTr_v1.0_scaffold00008.131,
evm_27.TU.AmTr_v1.0_scaffold00008.132, evm_27.TU.AmTr_v1.0_scaffold00008.133, evm_27.TU.AmTr_v1.0_scaffold00008.134, evm_27.TU.AmTr_v1.0_scaffold00008.135, evm_27.TU.AmTr_v1.0_scaffold00008.136, evm_27.TU.AmTr_v1.0_scaffold00008.138, evm_27.TU.AmTr_v1.0_scaffold00008.140, evm_27.TU.AmTr_v1.0_scaffold00008.144, evm_27.TU.AmTr_v1.0_scaffold00008.146, evm_27.TU.AmTr_v1.0_scaffold00008.147, evm_27.TU.AmTr_v1.0_scaffold00008.15, evm_27.TU.AmTr_v1.0_scaffold00008.153, evm_27.TU.AmTr_v1.0_scaffold00008.156, evm_27.TU.AmTr_v1.0_scaffold00008.159, evm_27.TU.AmTr_v1.0_scaffold00008.161, evm_27.TU.AmTr_v1.0_scaffold00008.165, evm_27.TU.AmTr_v1.0_scaffold00008.168, evm_27.TU.AmTr_v1.0_scaffold00008.171, evm_27.TU.AmTr_v1.0_scaffold00008.174, evm_27.TU.AmTr_v1.0_scaffold00008.175, evm_27.TU.AmTr_v1.0_scaffold00008.176, evm_27.TU.AmTr_v1.0_scaffold00008.18, evm_27.TU.AmTr_v1.0_scaffold00008.180, evm_27.TU.AmTr_v1.0_scaffold00008.185, evm_27.TU.AmTr_v1.0_scaffold00008.190,
evm_27.TU.AmTr_v1.0_scaffold00008.195, evm_27.TU.AmTr_v1.0_scaffold00008.203, evm_27.TU.AmTr_v1.0_scaffold00008.204, evm_27.TU.AmTr_v1.0_scaffold00008.205, evm_27.TU.AmTr_v1.0_scaffold00008.206, evm_27.TU.AmTr_v1.0_scaffold00008.207, evm_27.TU.AmTr_v1.0_scaffold00008.208, evm_27.TU.AmTr_v1.0_scaffold00008.209, evm_27.TU.AmTr_v1.0_scaffold00008.21, evm_27.TU.AmTr_v1.0_scaffold00008.210, evm_27.TU.AmTr_v1.0_scaffold00008.213, evm_27.TU.AmTr_v1.0_scaffold00008.214, evm_27.TU.AmTr_v1.0_scaffold00008.215, evm_27.TU.AmTr_v1.0_scaffold00008.221, evm_27.TU.AmTr_v1.0_scaffold00008.222, evm_27.TU.AmTr_v1.0_scaffold00008.223, evm_27.TU.AmTr_v1.0_scaffold00008.225, evm_27.TU.AmTr_v1.0_scaffold00008.227, evm_27.TU.AmTr_v1.0_scaffold00008.228, evm_27.TU.AmTr_v1.0_scaffold00008.230, evm_27.TU.AmTr_v1.0_scaffold00008.232, evm_27.TU.AmTr_v1.0_scaffold00008.235, evm_27.TU.AmTr_v1.0_scaffold00008.241, evm_27.TU.AmTr_v1.0_scaffold00008.28, evm_27.TU.AmTr_v1.0_scaffold00008.3,
evm_27.TU.AmTr_v1.0_scaffold00008.32, evm_27.TU.AmTr_v1.0_scaffold00008.33, evm_27.TU.AmTr_v1.0_scaffold00008.34, evm_27.TU.AmTr_v1.0_scaffold00008.36, evm_27.TU.AmTr_v1.0_scaffold00008.37, evm_27.TU.AmTr_v1.0_scaffold00008.38, evm_27.TU.AmTr_v1.0_scaffold00008.39, evm_27.TU.AmTr_v1.0_scaffold00008.43, evm_27.TU.AmTr_v1.0_scaffold00008.49, evm_27.TU.AmTr_v1.0_scaffold00008.51, evm_27.TU.AmTr_v1.0_scaffold00008.52, evm_27.TU.AmTr_v1.0_scaffold00008.54, evm_27.TU.AmTr_v1.0_scaffold00008.55, evm_27.TU.AmTr_v1.0_scaffold00008.57, evm_27.TU.AmTr_v1.0_scaffold00008.60, evm_27.TU.AmTr_v1.0_scaffold00008.61, evm_27.TU.AmTr_v1.0_scaffold00008.62, evm_27.TU.AmTr_v1.0_scaffold00008.63, evm_27.TU.AmTr_v1.0_scaffold00008.64, evm_27.TU.AmTr_v1.0_scaffold00008.67, evm_27.TU.AmTr_v1.0_scaffold00008.68, evm_27.TU.AmTr_v1.0_scaffold00008.7, evm_27.TU.AmTr_v1.0_scaffold00008.71, evm_27.TU.AmTr_v1.0_scaffold00008.8, evm_27.TU.AmTr_v1.0_scaffold00008.85,
evm_27.TU.AmTr_v1.0_scaffold00008.89, evm_27.TU.AmTr_v1.0_scaffold00008.91, evm_27.TU.AmTr_v1.0_scaffold00008.92, evm_27.TU.AmTr_v1.0_scaffold00008.93, evm_27.TU.AmTr_v1.0_scaffold00008.96, evm_27.TU.AmTr_v1.0_scaffold00008.99, evm_27.TU.AmTr_v1.0_scaffold00009.1, evm_27.TU.AmTr_v1.0_scaffold00009.100, evm_27.TU.AmTr_v1.0_scaffold00009.101, evm_27.TU.AmTr_v1.0_scaffold00009.103, evm_27.TU.AmTr_v1.0_scaffold00009.104, evm_27.TU.AmTr_v1.0_scaffold00009.105, evm_27.TU.AmTr_v1.0_scaffold00009.106, evm_27.TU.AmTr_v1.0_scaffold00009.107, evm_27.TU.AmTr_v1.0_scaffold00009.111, evm_27.TU.AmTr_v1.0_scaffold00009.115, evm_27.TU.AmTr_v1.0_scaffold00009.117, evm_27.TU.AmTr_v1.0_scaffold00009.118, evm_27.TU.AmTr_v1.0_scaffold00009.12, evm_27.TU.AmTr_v1.0_scaffold00009.120, evm_27.TU.AmTr_v1.0_scaffold00009.122, evm_27.TU.AmTr_v1.0_scaffold00009.123, evm_27.TU.AmTr_v1.0_scaffold00009.125, evm_27.TU.AmTr_v1.0_scaffold00009.126, evm_27.TU.AmTr_v1.0_scaffold00009.127,
evm_27.TU.AmTr_v1.0_scaffold00009.128, evm_27.TU.AmTr_v1.0_scaffold00009.129, evm_27.TU.AmTr_v1.0_scaffold00009.135, evm_27.TU.AmTr_v1.0_scaffold00009.137, evm_27.TU.AmTr_v1.0_scaffold00009.138, evm_27.TU.AmTr_v1.0_scaffold00009.144, evm_27.TU.AmTr_v1.0_scaffold00009.145, evm_27.TU.AmTr_v1.0_scaffold00009.148, evm_27.TU.AmTr_v1.0_scaffold00009.149, evm_27.TU.AmTr_v1.0_scaffold00009.15, evm_27.TU.AmTr_v1.0_scaffold00009.152, evm_27.TU.AmTr_v1.0_scaffold00009.153, evm_27.TU.AmTr_v1.0_scaffold00009.157, evm_27.TU.AmTr_v1.0_scaffold00009.159, evm_27.TU.AmTr_v1.0_scaffold00009.16, evm_27.TU.AmTr_v1.0_scaffold00009.163, evm_27.TU.AmTr_v1.0_scaffold00009.165, evm_27.TU.AmTr_v1.0_scaffold00009.166, evm_27.TU.AmTr_v1.0_scaffold00009.167, evm_27.TU.AmTr_v1.0_scaffold00009.169, evm_27.TU.AmTr_v1.0_scaffold00009.17, evm_27.TU.AmTr_v1.0_scaffold00009.173, evm_27.TU.AmTr_v1.0_scaffold00009.175, evm_27.TU.AmTr_v1.0_scaffold00009.179, evm_27.TU.AmTr_v1.0_scaffold00009.18,
evm_27.TU.AmTr_v1.0_scaffold00009.180, evm_27.TU.AmTr_v1.0_scaffold00009.181, evm_27.TU.AmTr_v1.0_scaffold00009.182, evm_27.TU.AmTr_v1.0_scaffold00009.185, evm_27.TU.AmTr_v1.0_scaffold00009.186, evm_27.TU.AmTr_v1.0_scaffold00009.187, evm_27.TU.AmTr_v1.0_scaffold00009.188, evm_27.TU.AmTr_v1.0_scaffold00009.191, evm_27.TU.AmTr_v1.0_scaffold00009.193, evm_27.TU.AmTr_v1.0_scaffold00009.195, evm_27.TU.AmTr_v1.0_scaffold00009.196, evm_27.TU.AmTr_v1.0_scaffold00009.197, evm_27.TU.AmTr_v1.0_scaffold00009.202, evm_27.TU.AmTr_v1.0_scaffold00009.203, evm_27.TU.AmTr_v1.0_scaffold00009.211, evm_27.TU.AmTr_v1.0_scaffold00009.212, evm_27.TU.AmTr_v1.0_scaffold00009.213, evm_27.TU.AmTr_v1.0_scaffold00009.215, evm_27.TU.AmTr_v1.0_scaffold00009.218, evm_27.TU.AmTr_v1.0_scaffold00009.219, evm_27.TU.AmTr_v1.0_scaffold00009.220, evm_27.TU.AmTr_v1.0_scaffold00009.226, evm_27.TU.AmTr_v1.0_scaffold00009.228, evm_27.TU.AmTr_v1.0_scaffold00009.229, evm_27.TU.AmTr_v1.0_scaffold00009.230
